Arginine and proline metabolism - Methylomonas methanica
KEGG pathway mmt00330
Organism: Methylomonas methanica (Prokaryotes > Bacteria > other Gammaproteobacteria > Methylomonas)
Projected from a reference pathway through KEGG orthologs, so not all of it need apply to this organism.
Class: Metabolism > Amino acid metabolism

## Proline biosynthesis, glutamate => proline (module M00015, complete in this genome)
1) L-Glutamate => L-Glutamyl 5-phosphate. ATP + L-Glutamate <=> ADP + L-Glutamyl 5-phosphate (R00239, EC 2.7.2.11). Catalysed by glutamate 5-kinase: Metme_3335.
2) L-Glutamyl 5-phosphate => L-Glutamate 5-semialdehyde. L-Glutamate 5-semialdehyde + Orthophosphate + NADP+ <=> L-Glutamyl 5-phosphate + NADPH + H+ (R03313, EC 1.2.1.41). Catalysed by glutamate-5-semialdehyde dehydrogenase: Metme_1612, Metme_4608.
3) L-Glutamate 5-semialdehyde <=> (S)-1-Pyrroline-5-carboxylate. L-Glutamate 5-semialdehyde <=> (S)-1-Pyrroline-5-carboxylate + H2O (R03314). Non-enzymatic.
4) (S)-1-Pyrroline-5-carboxylate <=> L-Proline. L-Proline + NADP+ <=> (S)-1-Pyrroline-5-carboxylate + NADPH + H+ (R01251, EC 1.5.1.2). Catalysed by pyrroline-5-carboxylate reductase: Metme_3329.

## Proline degradation, proline => glutamate (module M00970, complete in this genome)
1) L-Proline => (S)-1-Pyrroline-5-carboxylate. L-Proline + Quinone <=> (S)-1-Pyrroline-5-carboxylate + Hydroquinone (R01253, EC 1.5.5.2). Catalysed by RHH-type transcriptional regulator, proline utilization regulon repressor / proline dehydrogenase / delta 1-pyrroline-5-carboxylate dehydrogenase: Metme_4105.
2) (S)-1-Pyrroline-5-carboxylate <=> L-Glutamate 5-semialdehyde. L-Glutamate 5-semialdehyde <=> (S)-1-Pyrroline-5-carboxylate + H2O (R03314). Non-enzymatic.
3) L-Glutamate 5-semialdehyde => L-Glutamate. L-Glutamate 5-semialdehyde + NADP+ + H2O <=> L-Glutamate + NADPH + H+ (R13148, EC 1.2.1.88). Catalysed by RHH-type transcriptional regulator, proline utilization regulon repressor / proline dehydrogenase / delta 1-pyrroline-5-carboxylate dehydrogenase: Metme_4105.

## Proline metabolism (module M00972, partly present)
1) L-Ornithine <=> L-Glutamate 5-semialdehyde. L-Ornithine + 2-Oxoglutarate <=> L-Glutamate 5-semialdehyde + L-Glutamate (R00667, EC 2.6.1.13). Catalysed by ornithine--oxo-acid transaminase: Metme_3476.
2) L-Glutamate 5-semialdehyde <=> (S)-1-Pyrroline-5-carboxylate. L-Glutamate 5-semialdehyde <=> (S)-1-Pyrroline-5-carboxylate + H2O (R03314). Non-enzymatic.
3) (S)-1-Pyrroline-5-carboxylate <=> L-Proline. L-Proline + NAD+ <=> (S)-1-Pyrroline-5-carboxylate + NADH + H+ (R01248, EC 1.5.1.2). Catalysed by pyrroline-5-carboxylate reductase: Metme_3329. Alternatively: Reaction R01251 (Metme_3329), as in step 4 of module M00015.
4) L-Proline => (S)-1-Pyrroline-5-carboxylate. Reaction R01253 (Metme_4105), as in step 1 of module M00970.

## Polyamine biosynthesis, arginine => agmatine => putrescine => spermidine (module M00133, partly present)
1) L-Arginine => Agmatine. L-Arginine <=> Agmatine + CO2 (R00566, EC 4.1.1.19). Catalysed by arginine decarboxylase: Metme_0197.
2) Agmatine => Putrescine. Reaction R01157. No gene is listed for this step.
3) New starting compound: S-Adenosyl-L-methionine => S-Adenosylmethioninamine. S-Adenosyl-L-methionine + H+ <=> S-Adenosylmethioninamine + CO2 (R00178, EC 4.1.1.50). Catalysed by S-adenosylmethionine decarboxylase: Metme_4443.
4) S-Adenosylmethioninamine + Putrescine => Spermidine. S-Adenosylmethioninamine + Putrescine <=> 5'-Methylthioadenosine + Spermidine (R01920, EC 2.5.1.16). Catalysed by spermidine synthase: Metme_0196, Metme_2207.

## Further reactions
- N-Succinyl-L-glutamate => L-Glutamate. N-Succinyl-L-glutamate + H2O <=> L-Glutamate + Succinate (R00411, EC 3.5.1.96). Catalysed by succinylglutamate desuccinylase: Metme_1544.
- N-Acetylputrescine => N4-Acetylaminobutanal. N-Acetylputrescine + H2O + Oxygen <=> N4-Acetylaminobutanal + Ammonia + Hydrogen peroxide (R04025, EC 1.4.3.4). Catalysed by monoamine oxidase: Metme_2209.
- N-Carbamoylputrescine => Putrescine. N-Carbamoylputrescine + H2O <=> Putrescine + CO2 + Ammonia (R01152, EC 3.5.1.53). Catalysed by N-carbamoylputrescine amidase: Metme_1370.
- Carboxyspermidine => Spermidine. Carboxyspermidine <=> Spermidine + CO2 (R09081, EC 4.1.1.96). Catalysed by carboxynorspermidine decarboxylase: Metme_2585.
- Creatinine => N-Methylhydantoin. Creatinine + H2O <=> N-Methylhydantoin + Ammonia (R02922, EC 3.5.4.21). Catalysed by cytosine/creatinine deaminase: Metme_4594.
- L-Glutamate 5-semialdehyde => L-Glutamate. L-Glutamate 5-semialdehyde + NAD+ + H2O <=> L-Glutamate + NADH + H+ (R00245, EC 1.2.1.88). Catalysed by RHH-type transcriptional regulator, proline utilization regulon repressor / proline dehydrogenase / delta 1-pyrroline-5-carboxylate dehydrogenase: Metme_4105.
- (S)-1-Pyrroline-5-carboxylate => L-Glutamate. (S)-1-Pyrroline-5-carboxylate + NAD+ + 2 H2O <=> L-Glutamate + NADH + H+ (R00707, EC 1.2.1.88). Catalysed by RHH-type transcriptional regulator, proline utilization regulon repressor / proline dehydrogenase / delta 1-pyrroline-5-carboxylate dehydrogenase: Metme_4105.
- L-Proline => Hydroxyproline. L-Proline + 2-Oxoglutarate + Oxygen <=> Hydroxyproline + Succinate + CO2 (R01252, EC 1.14.11.2). Catalysed by prolyl 4-hydroxylase: Metme_0168.
- L-1-Pyrroline-3-hydroxy-5-carboxylate => Hydroxyproline. Hydroxyproline + NAD+ <=> L-1-Pyrroline-3-hydroxy-5-carboxylate + NADH + H+ (R03291, EC 1.5.1.2). Catalysed by pyrroline-5-carboxylate reductase: Metme_3329.
- L-1-Pyrroline-3-hydroxy-5-carboxylate => Hydroxyproline. Hydroxyproline + NADP+ <=> L-1-Pyrroline-3-hydroxy-5-carboxylate + NADPH + H+ (R03293, EC 1.5.1.2). Catalysed by pyrroline-5-carboxylate reductase: Metme_3329.
- L-4-Hydroxyglutamate semialdehyde => L-erythro-4-Hydroxyglutamate. L-erythro-4-Hydroxyglutamate + NADH + H+ <=> L-4-Hydroxyglutamate semialdehyde + NAD+ + H2O (R05051, EC 1.2.1.88). Catalysed by RHH-type transcriptional regulator, proline utilization regulon repressor / proline dehydrogenase / delta 1-pyrroline-5-carboxylate dehydrogenase: Metme_4105.
- L-erythro-4-Hydroxyglutamate => (4R)-4-Hydroxy-2-oxoglutarate. L-erythro-4-Hydroxyglutamate + 2-Oxoglutarate <=> (4R)-4-Hydroxy-2-oxoglutarate + L-Glutamate (R05052, EC 2.6.1.1). Catalysed by aspartate aminotransferase: Metme_2593.
- L-erythro-4-Hydroxyglutamate => (4R)-4-Hydroxy-2-oxoglutarate. D-Aspartate + (4R)-4-Hydroxy-2-oxoglutarate <=> Oxaloacetate + L-erythro-4-Hydroxyglutamate (R05053, EC 2.6.1.21). Catalysed by D-alanine transaminase: Metme_1535.
- L-1-Pyrroline-3-hydroxy-5-carboxylate => L-erythro-4-Hydroxyglutamate. L-1-Pyrroline-3-hydroxy-5-carboxylate + NAD+ + 2 H2O <=> L-erythro-4-Hydroxyglutamate + NADH + H+ (R04444, EC 1.2.1.88). Catalysed by RHH-type transcriptional regulator, proline utilization regulon repressor / proline dehydrogenase / delta 1-pyrroline-5-carboxylate dehydrogenase: Metme_4105.
- L-1-Pyrroline-3-hydroxy-5-carboxylate => L-erythro-4-Hydroxyglutamate. L-1-Pyrroline-3-hydroxy-5-carboxylate + NADP+ + 2 H2O <=> L-erythro-4-Hydroxyglutamate + NADPH + H+ (R04445, EC 1.2.1.88). Catalysed by RHH-type transcriptional regulator, proline utilization regulon repressor / proline dehydrogenase / delta 1-pyrroline-5-carboxylate dehydrogenase: Metme_4105.
- Peptide => L-Proline. Peptide + H2O <=> L-Proline + Peptide (R00135, EC 3.4.11.5). Catalysed by proline iminopeptidase: Metme_0740.
- Carboxynorspermidine => Norspermidine. Carboxynorspermidine <=> Norspermidine + CO2 (R09082, EC 4.1.1.96). Catalysed by carboxynorspermidine decarboxylase: Metme_2585.

## Compounds on the reference map, across all species
Peptide; S-Adenosyl-L-methionine; Pyruvate; L-Glutamate; Glyoxylate; L-Arginine; L-Ornithine; Urea; Putrescine; L-Proline; Agmatine; Sarcosine; p-Coumaroyl-CoA; Creatine; Spermidine; 4-Aminobutanoate; Feruloyl-CoA; 5-Aminopentanoate; N-Carbamoylputrescine; L-Aspartate 4-semialdehyde; Nitric oxide; 4-Aminobutyraldehyde; Guanidinoacetate; Spermine; D-Proline; Creatinine; Homocarnosine; 1,3-Diaminopropane; 4-Guanidinobutanoate; N-Carbamoylsarcosine; 5-Amino-2-oxopentanoic acid; S-Adenosylmethioninamine; Hydroxyproline; L-Glutamate 5-semialdehyde; N-Acetyl-L-glutamate 5-semialdehyde; Nopaline; Phosphocreatine; N-Methylhydantoin; 4-Guanidinobutanal; N-Acetylputrescine; 4-Acetamidobutanoate; 4-Guanidinobutanamide; Phosphoguanidinoacetate; L-Glutamyl 5-phosphate; N2-Succinyl-L-arginine; Norspermidine; N2-Succinyl-L-ornithine; 1-Pyrroline-2-carboxylate; 5-Guanidino-2-oxopentanoate; (S)-1-Pyrroline-5-carboxylate; Octopine; L-1-Pyrroline-3-hydroxy-5-carboxylate; trans-3-Hydroxy-L-proline; N-Succinyl-L-glutamate; N-Succinyl-L-glutamate 5-semialdehyde; N(omega)-Hydroxyarginine; N4-Acetylaminobutanal; L-4-Hydroxyglutamate semialdehyde; L-Arginine phosphate; (4R)-4-Hydroxy-2-oxoglutarate; L-erythro-4-Hydroxyglutamate; Feruloylputrescine; gamma-L-Glutamylputrescine; gamma-Glutamyl-gamma-aminobutyraldehyde; 4-(L-gamma-Glutamylamino)butanoate; Carboxyspermidine; Carboxynorspermidine; p-Coumaroylputrescine; cis-3-Hydroxy-L-proline; N1-(3-Aminopropyl)agmatine; N1-[(S)-3-amino-3-carboxypropyl]agmatine

## Modules complete in this genome
- Proline biosynthesis, glutamate => proline (M00015)
- Proline degradation, proline => glutamate (M00970)

## Related pathways
- Citrate cycle (TCA cycle); Arginine biosynthesis; Alanine, aspartate and glutamate metabolism; Glycine, serine and threonine metabolism; Cysteine and methionine metabolism; Lysine degradation; beta-Alanine metabolism; D-Amino acid metabolism; Glutathione metabolism; Glyoxylate and dicarboxylate metabolism; Butanoate metabolism; Pantothenate and CoA biosynthesis
